A KEGG organism pathway
Organism: Methylocapsa sp. D3K7 (Prokaryotes > Bacteria > Alphaproteobacteria > Methylocapsa)
Derived from the reference map by orthology, which does not show that the pathway is active here.

Reaction sequence 1:
1) UDP-glucose => UDP-glucuronate. UDP-glucose + H2O + 2 NAD+ <=> UDP-glucuronate + 2 NADH + 2 H+ (R00286, EC 1.1.1.22). Catalysed by UDPglucose 6-dehydrogenase: QEV83_04335.
2) UDP-glucuronate <=> UDP-D-galacturonate (R01385, EC 5.1.3.6). Catalysed by UDP-glucuronate 4-epimerase: QEV83_07915.

Further reactions:
GDP-mannose <=> GDP-L-galactose (R00889, EC 5.1.3.18). Catalysed by GDP-D-mannose 3', 5'-epimerase: QEV83_15745.
D-Glucuronolactone <=> D-Glucarate. D-Glucuronolactone + NAD+ + 2 H2O <=> D-Glucarate + NADH + H+ (R02957, EC 1.2.1.3). Catalysed by aldehyde dehydrogenase (NAD+): QEV83_12355.
2,5-Dioxopentanoate <=> 2-Oxoglutarate. 2,5-Dioxopentanoate + NADP+ + H2O <=> 2-Oxoglutarate + NADPH + H+ (R00264, EC 1.2.1.3). Catalysed by aldehyde dehydrogenase (NAD+): QEV83_12355.
GDP-mannose <=> GDP-L-gulose (R07672, EC 5.1.3.18). Catalysed by GDP-D-mannose 3', 5'-epimerase: QEV83_15745.
GDP-L-gulose <=> GDP-L-galactose (R07673, EC 5.1.3.-). Catalysed by GDP-D-mannose 3', 5'-epimerase: QEV83_15745.

Name of this pathway: Ascorbate and aldarate metabolism - Methylocapsa sp. D3K7
KEGG pathway medk00053
Class: Metabolism > Carbohydrate metabolism

Modules complete in this genome:
UDP-GlcA/GalA biosynthesis, UDP-Glc => UDP-GlcA => UDP-GalA (M00999)
